Purine nucleoside salvage in Nitrosococcus wardiae

Class: Purine metabolism. Proteins placed by automatic annotation (unreviewed entries).

Member: S-methyl-5'-thioinosine phosphorylase (EC 2.4.2.44). Genes: E3U44_11495 (A0A4P7C0W8)
  S-methyl-5'-thioinosine + phosphate = 5-(methylsulfanyl)-alpha-D-ribose 1-phosphate + hypoxanthine [RHEA:30643]
